A KEGG organism pathway
Organism: Actinosynnema mirum (Prokaryotes > Bacteria > Actinomycetota > Actinosynnema)
Projected from a reference pathway through KEGG orthologs, so not all of it need apply to this organism.

Reaction sequence 1 (genes listed for only part of it):
1. Acetyl-CoA <=> Malonyl-CoA. ATP + Acetyl-CoA + HCO3- <=> ADP + Orthophosphate + Malonyl-CoA (R00742, EC 6.4.1.2). Catalysed by acetyl-CoA/propionyl-CoA/long-chain acyl-CoA carboxylase, biotin carboxylase, biotin carboxyl carrier protein: Amir_6396.
2. Malonyl-CoA => Malonyl-[acyl-carrier protein]. Malonyl-CoA + Acyl-carrier protein <=> CoA + Malonyl-[acyl-carrier protein] (R01626, EC 2.3.1.39). Catalysed by [acyl-carrier-protein] S-malonyltransferase: Amir_1327, Amir_2690, Amir_4110.
3. From the substrate of step 1: Acetyl-CoA => Acetyl-[acyl-carrier protein]. Reaction R01624. No gene is listed for this step.
4. Acetyl-[acyl-carrier protein] + Malonyl-[acyl-carrier protein] => Acetoacetyl-[acp]. Acetyl-[acyl-carrier protein] + Malonyl-[acyl-carrier protein] <=> Acetoacetyl-[acp] + CO2 + Acyl-carrier protein (R04355, EC 2.3.1.179). Catalysed by 3-oxoacyl-[acyl-carrier-protein] synthase II: Amir_1324, Amir_4857.
  Alternative to steps 3-4: Acetyl-CoA + Malonyl-[acyl-carrier protein] => Acetoacetyl-[acp]. Acetyl-CoA + Malonyl-[acyl-carrier protein] <=> Acetoacetyl-[acp] + CoA + CO2 (R10707, EC 2.3.1.180). Catalysed by 3-oxoacyl-[acyl-carrier-protein] synthase III: Amir_1326.

Further reactions:
  Acetoacetyl-[acp] <=> (3R)-3-Hydroxybutanoyl-[acyl-carrier protein]. (3R)-3-Hydroxybutanoyl-[acyl-carrier protein] + NADP+ <=> Acetoacetyl-[acp] + NADPH + H+ (R04533, EC 1.1.1.100). Catalysed by 3-oxoacyl-[acyl-carrier protein] reductase: Amir_1607, Amir_2395, Amir_2916, Amir_3139, Amir_4113, Amir_4658, Amir_5842, Amir_6973.
  But-2-enoyl-[acyl-carrier protein] <=> Butyryl-[acp]. Butyryl-[acp] + NAD+ <=> But-2-enoyl-[acyl-carrier protein] + NADH + H+ (R04429, EC 1.3.1.9). Catalysed by enoyl-[acyl-carrier protein] reductase I: Amir_4851.
  But-2-enoyl-[acyl-carrier protein] <=> Butyryl-[acp]. Butyryl-[acp] + NADP+ <=> But-2-enoyl-[acyl-carrier protein] + NADPH + H+ (R04430, EC 1.3.1.10). Catalysed by enoyl-[acyl-carrier protein] reductase I: Amir_4851.
  Butyryl-[acp] + Malonyl-[acyl-carrier protein] => 3-Oxohexanoyl-[acp]. Butyryl-[acp] + Malonyl-[acyl-carrier protein] <=> 3-Oxohexanoyl-[acp] + CO2 + Acyl-carrier protein (R04952, EC 2.3.1.179). Catalysed by 3-oxoacyl-[acyl-carrier-protein] synthase II: Amir_1324, Amir_4857.
  3-Oxohexanoyl-[acp] <=> (3R)-3-Hydroxyhexanoyl-[acyl-carrier protein]. (3R)-3-Hydroxyhexanoyl-[acyl-carrier protein] + NADP+ <=> 3-Oxohexanoyl-[acp] + NADPH + H+ (R04953, EC 1.1.1.100). Catalysed by 3-oxoacyl-[acyl-carrier protein] reductase: Amir_1607, Amir_2395, Amir_2916, Amir_3139, Amir_4113, Amir_4658, Amir_5842, Amir_6973.
  trans-Hex-2-enoyl-[acp] <=> Hexanoyl-[acp]. Hexanoyl-[acp] + NAD+ <=> trans-Hex-2-enoyl-[acp] + NADH + H+ (R04955, EC 1.3.1.9). Catalysed by enoyl-[acyl-carrier protein] reductase I: Amir_4851.
  trans-Hex-2-enoyl-[acp] <=> Hexanoyl-[acp]. Hexanoyl-[acp] + NADP+ <=> trans-Hex-2-enoyl-[acp] + NADPH + H+ (R04956, EC 1.3.1.10). Catalysed by enoyl-[acyl-carrier protein] reductase I: Amir_4851.
  Hexanoyl-[acp] + Malonyl-[acyl-carrier protein] => 3-Oxooctanoyl-[acp]. Hexanoyl-[acp] + Malonyl-[acyl-carrier protein] <=> 3-Oxooctanoyl-[acp] + CO2 + Acyl-carrier protein (R04957, EC 2.3.1.179). Catalysed by 3-oxoacyl-[acyl-carrier-protein] synthase II: Amir_1324, Amir_4857.
  3-Oxooctanoyl-[acp] <=> (3R)-3-Hydroxyoctanoyl-[acyl-carrier protein]. (3R)-3-Hydroxyoctanoyl-[acyl-carrier protein] + NADP+ <=> 3-Oxooctanoyl-[acp] + NADPH + H+ (R04536, EC 1.1.1.100). Catalysed by 3-oxoacyl-[acyl-carrier protein] reductase: Amir_1607, Amir_2395, Amir_2916, Amir_3139, Amir_4113, Amir_4658, Amir_5842, Amir_6973.
  trans-Oct-2-enoyl-[acp] <=> Octanoyl-[acp]. Octanoyl-[acp] + NAD+ <=> trans-Oct-2-enoyl-[acp] + NADH + H+ (R04958, EC 1.3.1.9). Catalysed by enoyl-[acyl-carrier protein] reductase I: Amir_4851.
  trans-Oct-2-enoyl-[acp] <=> Octanoyl-[acp]. Octanoyl-[acp] + NADP+ <=> trans-Oct-2-enoyl-[acp] + NADPH + H+ (R04959, EC 1.3.1.10). Catalysed by enoyl-[acyl-carrier protein] reductase I: Amir_4851.
  Octanoyl-[acp] + Malonyl-[acyl-carrier protein] => 3-Oxodecanoyl-[acp]. Octanoyl-[acp] + Malonyl-[acyl-carrier protein] <=> 3-Oxodecanoyl-[acp] + CO2 + Acyl-carrier protein (R04960, EC 2.3.1.179). Catalysed by 3-oxoacyl-[acyl-carrier-protein] synthase II: Amir_1324, Amir_4857.
  3-Oxodecanoyl-[acp] <=> (3R)-3-Hydroxydecanoyl-[acyl-carrier protein]. (3R)-3-Hydroxydecanoyl-[acyl-carrier protein] + NADP+ <=> 3-Oxodecanoyl-[acp] + NADPH (R04534, EC 1.1.1.100). Catalysed by 3-oxoacyl-[acyl-carrier protein] reductase: Amir_1607, Amir_2395, Amir_2916, Amir_3139, Amir_4113, Amir_4658, Amir_5842, Amir_6973.
  trans-Dec-2-enoyl-[acp] <=> Decanoyl-[acp]. Decanoyl-[acp] + NAD+ <=> trans-Dec-2-enoyl-[acp] + NADH + H+ (R04961, EC 1.3.1.9). Catalysed by enoyl-[acyl-carrier protein] reductase I: Amir_4851.
  trans-Dec-2-enoyl-[acp] <=> Decanoyl-[acp]. Decanoyl-[acp] + NADP+ <=> trans-Dec-2-enoyl-[acp] + NADPH + H+ (R04962, EC 1.3.1.10). Catalysed by enoyl-[acyl-carrier protein] reductase I: Amir_4851.
  Decanoyl-[acp] + Malonyl-[acyl-carrier protein] => 3-Oxododecanoyl-[acp]. Decanoyl-[acp] + Malonyl-[acyl-carrier protein] <=> 3-Oxododecanoyl-[acp] + CO2 + Acyl-carrier protein (R04963, EC 2.3.1.179). Catalysed by 3-oxoacyl-[acyl-carrier-protein] synthase II: Amir_1324, Amir_4857.
  3-Oxododecanoyl-[acp] <=> (3R)-3-Hydroxydodecanoyl-[acyl-carrier protein]. (3R)-3-Hydroxydodecanoyl-[acyl-carrier protein] + NADP+ <=> 3-Oxododecanoyl-[acp] + NADPH + H+ (R04964, EC 1.1.1.100). Catalysed by 3-oxoacyl-[acyl-carrier protein] reductase: Amir_1607, Amir_2395, Amir_2916, Amir_3139, Amir_4113, Amir_4658, Amir_5842, Amir_6973.
  trans-Dodec-2-enoyl-[acp] <=> Dodecanoyl-[acyl-carrier protein]. Dodecanoyl-[acyl-carrier protein] + NAD+ <=> trans-Dodec-2-enoyl-[acp] + NADH + H+ (R04724, EC 1.3.1.9). Catalysed by enoyl-[acyl-carrier protein] reductase I: Amir_4851.
  trans-Dodec-2-enoyl-[acp] <=> Dodecanoyl-[acyl-carrier protein]. Dodecanoyl-[acyl-carrier protein] + NADP+ <=> trans-Dodec-2-enoyl-[acp] + NADPH + H+ (R04725, EC 1.3.1.10). Catalysed by enoyl-[acyl-carrier protein] reductase I: Amir_4851.
  Dodecanoyl-[acyl-carrier protein] + Malonyl-[acyl-carrier protein] => 3-Oxotetradecanoyl-[acp]. Dodecanoyl-[acyl-carrier protein] + Malonyl-[acyl-carrier protein] <=> 3-Oxotetradecanoyl-[acp] + CO2 + Acyl-carrier protein (R04726, EC 2.3.1.179). Catalysed by 3-oxoacyl-[acyl-carrier-protein] synthase II: Amir_1324, Amir_4857.
  3-Oxotetradecanoyl-[acp] <=> (3R)-3-Hydroxytetradecanoyl-[acyl-carrier protein]. (3R)-3-Hydroxytetradecanoyl-[acyl-carrier protein] + NADP+ <=> 3-Oxotetradecanoyl-[acp] + NADPH + H+ (R04566, EC 1.1.1.100). Catalysed by 3-oxoacyl-[acyl-carrier protein] reductase: Amir_1607, Amir_2395, Amir_2916, Amir_3139, Amir_4113, Amir_4658, Amir_5842, Amir_6973.
  trans-Tetradec-2-enoyl-[acp] <=> Tetradecanoyl-[acp]. Tetradecanoyl-[acp] + NAD+ <=> trans-Tetradec-2-enoyl-[acp] + NADH + H+ (R04966, EC 1.3.1.9). Catalysed by enoyl-[acyl-carrier protein] reductase I: Amir_4851.
  trans-Tetradec-2-enoyl-[acp] <=> Tetradecanoyl-[acp]. Tetradecanoyl-[acp] + NADP+ <=> trans-Tetradec-2-enoyl-[acp] + NADPH + H+ (R04967, EC 1.3.1.10). Catalysed by enoyl-[acyl-carrier protein] reductase I: Amir_4851.
  Tetradecanoyl-[acp] + Malonyl-[acyl-carrier protein] => 3-Oxohexadecanoyl-[acp]. Tetradecanoyl-[acp] + Malonyl-[acyl-carrier protein] <=> 3-Oxohexadecanoyl-[acp] + CO2 + Acyl-carrier protein (R04968, EC 2.3.1.179). Catalysed by 3-oxoacyl-[acyl-carrier-protein] synthase II: Amir_1324, Amir_4857.
  3-Oxohexadecanoyl-[acp] <=> (3R)-3-Hydroxypalmitoyl-[acyl-carrier protein]. (3R)-3-Hydroxypalmitoyl-[acyl-carrier protein] + NADP+ <=> 3-Oxohexadecanoyl-[acp] + NADPH + H+ (R04543, EC 1.1.1.100). Catalysed by 3-oxoacyl-[acyl-carrier protein] reductase: Amir_1607, Amir_2395, Amir_2916, Amir_3139, Amir_4113, Amir_4658, Amir_5842, Amir_6973.
  trans-Hexadec-2-enoyl-[acp] <=> Hexadecanoyl-[acp]. Hexadecanoyl-[acp] + NAD+ <=> trans-Hexadec-2-enoyl-[acp] + NADH + H+ (R04969, EC 1.3.1.9). Catalysed by enoyl-[acyl-carrier protein] reductase I: Amir_4851.
  trans-Hexadec-2-enoyl-[acp] <=> Hexadecanoyl-[acp]. Hexadecanoyl-[acp] + NADP+ <=> trans-Hexadec-2-enoyl-[acp] + NADPH + H+ (R04970, EC 1.3.1.10). Catalysed by enoyl-[acyl-carrier protein] reductase I: Amir_4851.
  Hexadecanoic acid => Palmitoyl-CoA. ATP + Hexadecanoic acid + CoA <=> AMP + Palmitoyl-CoA + Diphosphate (R01280, EC 6.2.1.3). Catalysed by long-chain-fatty-acid---CoA ligase: Amir_1383, Amir_3623, Amir_4468, Amir_4650, Amir_6735.
  Acyl-[acyl-carrier protein] + Malonyl-[acyl-carrier protein] => 3-Oxoacyl-[acyl-carrier protein]. Acyl-[acyl-carrier protein] + Malonyl-[acyl-carrier protein] <=> 3-Oxoacyl-[acyl-carrier protein] + CO2 + Acyl-carrier protein (R02768, EC 2.3.1.179). Catalysed by 3-oxoacyl-[acyl-carrier-protein] synthase II: Amir_1324, Amir_4857.
  3-Oxoacyl-[acyl-carrier protein] <=> (3R)-3-Hydroxyacyl-[acyl-carrier protein]. (3R)-3-Hydroxyacyl-[acyl-carrier protein] + NADP+ <=> 3-Oxoacyl-[acyl-carrier protein] + NADPH + H+ (R02767, EC 1.1.1.100). Catalysed by 3-oxoacyl-[acyl-carrier protein] reductase: Amir_1607, Amir_2395, Amir_2916, Amir_3139, Amir_4113, Amir_4658, Amir_5842, Amir_6973.
  trans-2,3-Dehydroacyl-[acyl-carrier protein] <=> Acyl-[acyl-carrier protein]. Acyl-[acyl-carrier protein] + NAD+ <=> trans-2,3-Dehydroacyl-[acyl-carrier protein] + NADH + H+ (R01403, EC 1.3.1.9). Catalysed by enoyl-[acyl-carrier protein] reductase I: Amir_4851.
  trans-2,3-Dehydroacyl-[acyl-carrier protein] <=> Acyl-[acyl-carrier protein]. Acyl-[acyl-carrier protein] + NADP+ <=> trans-2,3-Dehydroacyl-[acyl-carrier protein] + NADPH + H+ (R01404, EC 1.3.1.10). Catalysed by enoyl-[acyl-carrier protein] reductase I: Amir_4851.
  Hexadecanoyl-[acp] + Malonyl-[acyl-carrier protein] => 3-Oxostearoyl-[acp]. Hexadecanoyl-[acp] + Malonyl-[acyl-carrier protein] <=> 3-Oxostearoyl-[acp] + Acyl-carrier protein + CO2 (R07762, EC 2.3.1.179). Catalysed by 3-oxoacyl-[acyl-carrier-protein] synthase II: Amir_1324, Amir_4857.
  3-Oxostearoyl-[acp] <=> (3R)-3-Hydroxyoctadecanoyl-[acyl-carrier protein]. 3-Oxostearoyl-[acp] + NADPH + H+ <=> (3R)-3-Hydroxyoctadecanoyl-[acyl-carrier protein] + NADP+ (R07763, EC 1.1.1.100). Catalysed by 3-oxoacyl-[acyl-carrier protein] reductase: Amir_1607, Amir_2395, Amir_2916, Amir_3139, Amir_4113, Amir_4658, Amir_5842, Amir_6973.
  (2E)-Octadecenoyl-[acp] <=> Octadecanoyl-[acyl-carrier protein]. (2E)-Octadecenoyl-[acp] + NADH + H+ <=> Octadecanoyl-[acyl-carrier protein] + NAD+ (R07765, EC 1.3.1.9). Catalysed by enoyl-[acyl-carrier protein] reductase I: Amir_4851.
  Long-chain fatty acid => Long-chain acyl-CoA. ATP + Long-chain fatty acid + CoA <=> AMP + Diphosphate + Long-chain acyl-CoA (R00390, EC 6.2.1.3). Catalysed by long-chain-fatty-acid---CoA ligase: Amir_1383, Amir_3623, Amir_4468, Amir_4650, Amir_6735.

Compounds on the reference map, across all species:
Acetyl-CoA; Malonyl-CoA; Palmitoyl-CoA; Acyl-[acyl-carrier protein]; Acyl-carrier protein; Hexadecanoic acid; Malonate; Long-chain fatty acid; 3-Oxoacyl-[acyl-carrier protein]; trans-2,3-Dehydroacyl-[acyl-carrier protein]; (9Z)-Octadecenoic acid; Oleoyl-[acyl-carrier protein]; Malonyl-[acyl-carrier protein]; (3R)-3-Hydroxyacyl-[acyl-carrier protein]; Octadecanoic acid; Decanoic acid; Dodecanoic acid; Long-chain acyl-CoA; Acetyl-[acyl-carrier protein]; Octadecanoyl-[acyl-carrier protein]; cis-Dec-3-enoyl-[acp]; But-2-enoyl-[acyl-carrier protein]; (3R)-3-Hydroxybutanoyl-[acyl-carrier protein]; (3R)-3-Hydroxydecanoyl-[acyl-carrier protein]; (3R)-3-Hydroxyoctanoyl-[acyl-carrier protein]; (3R)-3-Hydroxypalmitoyl-[acyl-carrier protein]; (3R)-3-Hydroxytetradecanoyl-[acyl-carrier protein]; Dodecanoyl-[acyl-carrier protein]; Acetoacetyl-[acp]; Butyryl-[acp]; 3-Oxohexanoyl-[acp]; (3R)-3-Hydroxyhexanoyl-[acyl-carrier protein]; trans-Hex-2-enoyl-[acp]; Hexanoyl-[acp]; 3-Oxooctanoyl-[acp]; trans-Oct-2-enoyl-[acp]; Octanoyl-[acp]; 3-Oxodecanoyl-[acp]; trans-Dec-2-enoyl-[acp]; Decanoyl-[acp]; 3-Oxododecanoyl-[acp]; (3R)-3-Hydroxydodecanoyl-[acyl-carrier protein]; trans-Dodec-2-enoyl-[acp]; 3-Oxotetradecanoyl-[acp]; trans-Tetradec-2-enoyl-[acp]; Tetradecanoyl-[acp]; 3-Oxohexadecanoyl-[acp]; trans-Hexadec-2-enoyl-[acp]; Hexadecanoyl-[acp]; Octanoic acid; Tetradecanoic acid; (9Z)-Hexadecenoic acid; 3-Oxostearoyl-[acp]; (3R)-3-Hydroxyoctadecanoyl-[acyl-carrier protein]; (2E)-Octadecenoyl-[acp]; Hexadecenoyl-[acyl-carrier protein]; Long-chain acyl-[acyl-carrier protein]; n-7 Unsaturated acyl-[acyl-carrier protein]

Name of this pathway: Fatty acid biosynthesis - Actinosynnema mirum
KEGG pathway ami00061
Class: Metabolism > Lipid metabolism

Modules complete in this genome:
  beta-Oxidation, acyl-CoA synthesis (M00086)

Related pathways:
  Citrate cycle (TCA cycle); Fatty acid degradation; Mycolic acid biosynthesis; beta-Alanine metabolism; Glycerolipid metabolism; Glycerophospholipid metabolism; Pyruvate metabolism; Lipoic acid metabolism
